Glycerol degradation via glycerol kinase pathway in Lactobacillus iners DSM 13335

Class: Polyol metabolism. Proteins placed by automatic annotation (unreviewed entries).

Sub-pathway: sn-glycerol 3-phosphate from glycerol
Step 1 of 1: glycerol kinase (EC 2.7.1.30). Genes: glpK (HMPREF0520_0368, C8PB98)
  glycerol + ATP = sn-glycerol 3-phosphate + ADP + H(+) [RHEA:21644]
